Pathway: Arginine biosynthesis - Pseudomonas hefeiensis
KEGG pathway phef00220
Organism: Pseudomonas hefeiensis (Prokaryotes > Bacteria > other Gammaproteobacteria > Pseudomonas)
Projected from a reference pathway through KEGG orthologs, so not all of it need apply to this organism.
Class: Metabolism > Amino acid metabolism

[Ornithine biosynthesis, glutamate => ornithine (module M00028, complete in this genome)]
Step 1: L-Glutamate => N-Acetyl-L-glutamate. Acetyl-CoA + L-Glutamate <=> CoA + N-Acetyl-L-glutamate (R00259, EC 2.3.1.1). Catalysed by glutamate N-acetyltransferase / amino-acid N-acetyltransferase: argJ (PSH57_05850).
Step 2: N-Acetyl-L-glutamate => N-Acetyl-L-glutamate 5-phosphate. ATP + N-Acetyl-L-glutamate <=> ADP + N-Acetyl-L-glutamate 5-phosphate (R02649, EC 2.7.2.8). Catalysed by acetylglutamate kinase: argB (PSH57_28280).
Step 3: N-Acetyl-L-glutamate 5-phosphate => N-Acetyl-L-glutamate 5-semialdehyde. N-Acetyl-L-glutamate 5-semialdehyde + Orthophosphate + NADP+ <=> N-Acetyl-L-glutamate 5-phosphate + NADPH + H+ (R03443, EC 1.2.1.38). Catalysed by N-acetyl-gamma-glutamyl-phosphate reductase: argC (PSH57_26075).
Step 4: N-Acetyl-L-glutamate 5-semialdehyde => N-Acetylornithine. N-Acetylornithine + 2-Oxoglutarate <=> N-Acetyl-L-glutamate 5-semialdehyde + L-Glutamate (R02283, EC 2.6.1.11). Catalysed by acetylornithine/N-succinyldiaminopimelate aminotransferase: PSH57_03760, PSH57_04845.
Step 5: N-Acetylornithine => L-Ornithine. N-Acetylornithine + H2O <=> Acetate + L-Ornithine (R00669, EC 3.5.1.16). Catalysed by acetylornithine deacetylase: argE (PSH57_13875), argE (PSH57_27580). Alternatively: N-Acetylornithine + L-Glutamate <=> L-Ornithine + N-Acetyl-L-glutamate (R02282, EC 2.3.1.35). Catalysed by glutamate N-acetyltransferase / amino-acid N-acetyltransferase: argJ.

[Arginine biosynthesis, ornithine => arginine (module M00844, complete in this genome)]
Step 1: Carbamoyl phosphate + L-Ornithine => L-Citrulline. Carbamoyl phosphate + L-Ornithine <=> Orthophosphate + L-Citrulline (R01398, EC 2.1.3.3). Catalysed by ornithine carbamoyltransferase: argF (PSH57_06190), PSH57_22440.
Step 2: L-Citrulline + L-Aspartate => N-(L-Arginino)succinate. ATP + L-Citrulline + L-Aspartate <=> AMP + Diphosphate + N-(L-Arginino)succinate (R01954, EC 6.3.4.5). Catalysed by argininosuccinate synthase: PSH57_06240.
Step 3: N-(L-Arginino)succinate => L-Arginine + Fumarate. N-(L-Arginino)succinate <=> Fumarate + L-Arginine (R01086, EC 4.3.2.1). Catalysed by argininosuccinate lyase: PSH57_12885, argH (PSH57_23785), argH (PSH57_27895).

[Ornithine-ammonia cycle (module M00978, partly present)]
Step 1: Ammonia => L-Glutamine. ATP + L-Glutamate + Ammonia <=> ADP + Orthophosphate + L-Glutamine (R00253, EC 6.3.1.2). Catalysed by glutamine synthetase: PSH57_01700, glnA (PSH57_01945), PSH57_06790, PSH57_09875, glnT (PSH57_17165), PSH57_27535, PSH57_27545.
Step 2: L-Glutamine => Carbamoyl phosphate. 2 ATP + L-Glutamine + HCO3- + H2O <=> 2 ADP + Orthophosphate + L-Glutamate + Carbamoyl phosphate (R00575, EC 6.3.5.5). Catalysed by carbamoyl-phosphate synthase large subunit: carB (PSH57_04040); carbamoyl-phosphate synthase small subunit: carA (PSH57_04035).
Step 3: Carbamoyl phosphate => L-Citrulline. Reaction R01398 (argF, PSH57_22440), as in step 1 of module M00844.
Step 4: L-Citrulline => N-(L-Arginino)succinate. Reaction R01954 (PSH57_06240), as in step 2 of module M00844.
Step 5: N-(L-Arginino)succinate => L-Arginine. Reaction R01086 (PSH57_12885, argH), as in step 3 of module M00844.
Step 6: L-Arginine => CO2 + Ammonia. Reaction R13308. No gene is listed for this step.

[Further reactions]
  N-Acetyl-L-citrulline => L-Citrulline. N-Acetyl-L-citrulline + H2O <=> Acetate + L-Citrulline (R09107, EC 3.5.1.16). Catalysed by acetylornithine deacetylase: argE.
  L-Glutamate <=> Ammonia. L-Glutamate + NAD+ + H2O <=> 2-Oxoglutarate + Ammonia + NADH + H+ (R00243, EC 1.4.1.2). Catalysed by glutamate dehydrogenase: PSH57_13430.
  Ammonia <=> Carbamoyl phosphate. ATP + Ammonia + HCO3- <=> ADP + Carbamoyl phosphate + H2O (R00150, EC 2.7.2.2). Catalysed by carbamate kinase: arcC (PSH57_22445).
  L-Arginine <=> L-Citrulline. L-Arginine + H2O <=> L-Citrulline + Ammonia (R00552, EC 3.5.3.6). Catalysed by arginine deiminase: arcA (PSH57_22435).
  L-Glutamine => Ammonia. L-Glutamine + H2O <=> L-Glutamate + Ammonia (R00256, EC 3.5.1.2, 6.3.5.5). Catalysed by glutaminase: glsB (PSH57_10195); carbamoyl-phosphate synthase large subunit: carB; carbamoyl-phosphate synthase small subunit: carA.
  Urea <=> Urea-1-carboxylate. ATP + Urea + HCO3- <=> ADP + Orthophosphate + Urea-1-carboxylate (R00774, EC 6.3.4.6). Catalysed by urea/guanidine carboxylase: uca (PSH57_21705).
  Urea-1-carboxylate => CO2. Urea-1-carboxylate + H2O <=> 2 CO2 + 2 Ammonia (R00005, EC 3.5.1.54). Catalysed by allophanate hydrolase: atzF (PSH57_21710).
  Urea => Ammonia + HCO3-. Urea + 2 H2O <=> HCO3- + 2 Ammonia (R13420, EC 3.5.1.5). Catalysed by urease subunit alpha: ureC (PSH57_03080); urease subunit beta: PSH57_03085; urease subunit gamma: ureA (PSH57_03100).
  2-Oxoglutarate => L-Glutamate. L-Aspartate + 2-Oxoglutarate <=> Oxaloacetate + L-Glutamate (R00355, EC 2.6.1.1). Catalysed by aspartate aminotransferase: PSH57_21045.

[Modules complete in this genome]
  Ornithine biosynthesis, glutamate => ornithine (M00028)
  Arginine biosynthesis, ornithine => arginine (M00844)
